# Protein modification > phosphorylation > CAMK protein kinase superfamily > SNF1-related protein kinase (SnRK2)

Organism: Quercus lobata
Source: MapMan bin assignment (PLAZA 5.0)

Genes assigned to this bin (7):
- LOC115972203 (serine/threonine-protein kinase SAPK3-like)
- LOC115964020 (serine/threonine-protein kinase SRK2A-like)
- LOC115968284 (serine/threonine-protein kinase SRK2E)
- QL06p048226
- LOC115994936 (serine/threonine-protein kinase SRK2I)
- LOC115977499 (serine/threonine-protein kinase SRK2A-like)
- SNRK2-8 (Protein kinase superfamily protein)

Identifier: 18.4.5.2
Parent bin: Protein modification > phosphorylation > CAMK protein kinase superfamily
